Organism: Rhodobacter viridis. Proteins placed by automatic annotation (unreviewed entries).

Sub-pathway: L-glutamate from L-proline
Step 2 of 2: L-glutamate gamma-semialdehyde dehydrogenase (EC 1.2.1.88); proline dehydrogenase (EC 1.5.5.2). Genes: C8J30_107153 (A0A318TY07)
  L-glutamate 5-semialdehyde + NAD(+) + H2O = L-glutamate + NADH + 2 H(+) [RHEA:30235]
  L-proline + a quinone = (S)-1-pyrroline-5-carboxylate + a quinol + H(+) [RHEA:23784]

Pathway: L-proline degradation into L-glutamate (amino-acid degradation) in Rhodobacter viridis.
